One subsystem of Gut microbiome atlas model msp_1993, a genome-scale metabolic model of unclassified Clostridiales 5 (metagenomic species pangenome msp_1993): 8 reactions.
The model file names no subsystems; reactions are grouped by the subsystem or pathway that their identifiers have in BiGG, VMH, KEGG or MetaCyc, so a group may be only a fragment of its pathway.

1. UDP-N-acetylmuramoyl-L-alanyl-D-glutamyl-L-lysine:alanyl-D-alanine, EC 6.3.2.10
   ATP + Ala-Ala + UDP-N-acetylmuramoyl-L-alanyl-D-glutamyl-L-lysine → ADP + Phosphate + H+ + UDP-N-acetylmuramoyl-L-alanyl-D-glutamyl-L-lysyl-D-alanyl-D-alanine  (cytosol)

2. UDP-N-acetylmuramoyl-L-alanyl-D-glutamyl-L-lysine:alanyl-D-alanine, EC 6.3.2.10
   ATP + Ala-Ala + UDP-N-acetylmuramoyl-L-alanyl-gamma-D-glutamyl-L-lysine → ADP + Phosphate + H+ + UDPMurAc(oyl-L-Ala-D-gamma-Glu-L-Lys-D-Ala-D-Ala)  (cytosol)

3. UDPMurAc(oyl-L-Ala-D-gamma-Glu-L-Lys-D-Ala-D-Ala):undecaprenyl-, EC 2.7.8.13
   Undecaprenylphosphate + UDPMurAc(oyl-L-Ala-D-gamma-Glu-L-Lys-D-Ala-D-Ala) ⇌ UMP + MurAc(oyl-L-Ala-D-gamma-Glu-L-Lys-D-Ala-D-Ala)-diphospho- undecaprenol  (cytosol)

4. UDPMurAc(oyl-L-Ala-D-gamma-Glu-L-Lys-D-Ala-D-Ala):undecaprenyl-, EC 2.7.8.13
   Undecaprenylphosphate + UDP-N-acetylmuramoyl-L-alanyl-D-glutamyl-6-carboxy-L-lysyl-D-alanyl- D-alanine ⇌ UMP + Undecaprenyl-diphospho-N-acetylmuramoyl-L-alanyl-D-glutamyl-meso-2-6-diaminopimeloyl-D-alanyl-D-alanine  (cytosol)

5. UDP-N-acetylglucosamine-N-acetylmuramyl-(pentapeptide)pyrophosphoryl-undecaprenol N-acetylglucosamine transferase, EC 2.4.1.227
   UDP-N-acetylglucosamine + Undecaprenyl-diphospho-N-acetylmuramoyl-L-alanyl-D-glutamyl-meso-2-6-diaminopimeloyl-D-alanyl-D-alanine ⇌ UDP + Undecaprenyl-diphospho-N-acetylmuramoyl--N-acetylglucosamine-L-ala-D-glu-meso-2-6-diaminopimeloyl-D-ala-D-ala  (cytosol)

6. UDP-N-acetylglucosamine-N-acetylmuramyl-(pentapeptide)pyrophosphoryl-undecaprenol N-acetylglucosamine transferase, EC 2.4.1.227
   UDP-N-acetylglucosamine + MurAc(oyl-L-Ala-D-gamma-Glu-L-Lys-D-Ala-D-Ala)-diphospho- undecaprenol ⇌ UDP + Undecaprenyl-diphospho-N-acetylmuramoyl-(N-acetylglucosamine)-L-alanyl-gamma-D-glutamyl-L-lysyl-D-alanyl-D-alanine  (cytosol)

7. Undecaprenyl-diphospho-N-acetylmuramoyl-(N-acetylglucosamine)-, EC 6.3.1.2
   ATP + NH3 + Undecaprenyl-diphospho-N-acetylmuramoyl-(N-acetylglucosamine)-L-alanyl-gamma-D-glutamyl-L-lysyl-D-alanyl-D-alanine → ADP + Phosphate + H+ + Undecaprenyl-diphospho-N-acetylmuramoyl-(N-acetylglucosamine)-L-alanyl-D-isoglutaminyl-L-lysyl-D-alanyl-D-alanine  (cytosol)

8. Undecaprenyl-diphosphate phosphohydrolase, EC 3.6.1.27
   H2O + Bactoprenyl diphosphate → Phosphate + H+ + Undecaprenylphosphate  (cytosol)

Subsystem: Peptidoglycan biosynthesis